A KEGG organism pathway
Organism: Salegentibacter sp. T436 (Prokaryotes > Bacteria > Bacteroidota > Salegentibacter)
The steps and any description are KEGG's general ones. This genome's genes are matched to them by orthology.
Only part of this genome's gene assignments is listed here.

Genes
  AO058_00170: polyribonucleotide nucleotidyltransferase [K00962; EC 2.7.7.8]
  AO058_07725: Holliday junction resolvase [K01159; EC 3.1.21.10]
  AO058_16685: replicative DNA helicase [K02314; EC 5.6.2.3]
  AO058_01530: DNA primase [K02316; EC 2.7.7.101]
  AO058_02480: DNA polymerase I [K02335; EC 2.7.7.7]
  AO058_02340: DNA polymerase III subunit alpha [K02337; EC 2.7.7.7]
  AO058_15995: DNA polymerase III subunit alpha [K02337; EC 2.7.7.7]
  AO058_15950: DNA polymerase III subunit beta [K02338; EC 2.7.7.7]
  AO058_08450: DNA polymerase III subunit delta [K02340; EC 2.7.7.7]
  AO058_04055: DNA polymerase III subunit delta' [K02341; EC 2.7.7.7]
  AO058_08625: DNA polymerase III subunit epsilon [K02342; EC 2.7.7.7]
  AO058_14235: DNA polymerase III subunit epsilon [K02342; EC 2.7.7.7]
  AO058_15145: exonuclease [K02342; EC 2.7.7.7]
  AO058_15580: DNA polymerase III subunit epsilon [K02342; EC 2.7.7.7]
  AO058_14310: DNA polymerase III subunit gamma/tau [K02343; EC 2.7.7.7]
  AO058_11465: hypothetical protein [K03546]
  AO058_11470: exonuclease SbcD [K03547]
  AO058_05675: ATP-dependent DNA helicase RuvB [K03551; EC 5.6.2.4]
  AO058_08035: ATP-dependent DNA helicase RecQ [K03654; EC 5.6.2.4]
  AO058_13200: recombinase RecQ [K03654; EC 5.6.2.4]
  AO058_14425: ATP-dependent DNA helicase RecQ [K03654; EC 5.6.2.4]
  AO058_06510: transcriptional regulator [K03655; EC 5.6.2.4]
  AO058_08380: ATP-dependent DNA helicase RecG [K03655; EC 5.6.2.4]
  AO058_08415: ATP-dependent DNA helicase [K03657; EC 5.6.2.4]
  AO058_08640: hypothetical protein [K03657; EC 5.6.2.4]
  AO058_13845: primosomal protein N' [K04066; EC 5.6.2.4]

The pathway described above: Homologous recombination - Salegentibacter sp. T436
KEGG pathway salt03440
Class: Genetic Information Processing > Replication and repair
